Organism: Usitatibacter palustris. Proteins placed by automatic annotation (unreviewed entries).

Sub-pathway: phenylpyruvate from prephenate
Step 1 of 1: prephenate dehydratase (EC 4.2.1.51); chorismate mutase (EC 5.4.99.5). Genes: pheA (DSM104440_02369, A0A6M4H9L2)
  prephenate + H(+) = 3-phenylpyruvate + CO2 + H2O [RHEA:21648]
  chorismate = prephenate [RHEA:13897]

Pathway: L-phenylalanine biosynthesis (amino-acid biosynthesis) in Usitatibacter palustris.
